ecModel_batch_curated (Yeast-Species-GEMs, ec_Tetrapisispora_blattae_GEM): Peroxisome
Organism: Henningerozyma blattae
121 reactions and 18 genes.

reaction | equation | compartment | EC | gene rule | PMID
r_0100: acetyl-CoA C-acyltransferase (palmitoyl-CoA) | 3-oxooctadecanoyl-CoA + CoA → acetyl-CoA + palmitoyl-CoA | peroxisome | 2.3.1.16 | I2H4D5_TETBL | -
r_0253: carnitine O-acetyltransferase | (R)-carnitine + acetyl-CoA → CoA + O-acetylcarnitine | peroxisome | 2.3.1.7 | I2GWH6_TETBL | -
r_0123: acyl-CoA oxidase (hexadecanoyl-CoA) | oxygen + palmitoyl-CoA → hexadec-2-enoyl-CoA + hydrogen peroxide | peroxisome | 1.3.3.6 | I2H9C7_TETBL | -
r_0402_REV: fatty-acid--CoA ligase (hexadecanoate) (reversible) | AMP + diphosphate + palmitoyl-CoA → ATP + CoA + palmitate | peroxisome | 6.2.1.3 | I2H3J1_TETBL | -
r_0402: fatty-acid--CoA ligase (hexadecanoate) | ATP + CoA + palmitate → AMP + diphosphate + palmitoyl-CoA | peroxisome | 6.2.1.3 | I2H3J1_TETBL | -
r_0101: acetyl-CoA C-acyltransferase (tetracosanoyl-CoA) | 3-oxohexacosanoyl-CoA + CoA → acetyl-CoA + tetracosanoyl-CoA | peroxisome | 2.3.1.16 | I2H4D5_TETBL | -
r_2241: acyl-CoA oxidase (tetracosanoyl-CoA) | oxygen + tetracosanoyl-CoA → hydrogen peroxide + trans-tetracos-2-enoyl-CoA | peroxisome | 1.3.3.6 | I2H9C7_TETBL | -
r_0102: acetyl-CoA C-acyltransferase (myristoyl-CoA) | 3-oxopalmitoyl-CoA + CoA → acetyl-CoA + myristoyl-CoA | peroxisome | 2.3.1.16 | I2H4D5_TETBL | -
r_0125: acyl-CoA oxidase (tetradecanoyl-CoA) | myristoyl-CoA + oxygen → hydrogen peroxide + trans-tetradec-2-enoyl-CoA | peroxisome | 1.3.3.6 | I2H9C7_TETBL | -
r_0412_REV: fatty-acid--CoA ligase (tetradecanoate) (reversible) | AMP + diphosphate + myristoyl-CoA → ATP + CoA + myristate | peroxisome | 6.2.1.3 | I2H3J1_TETBL | -
r_0412: fatty-acid--CoA ligase (tetradecanoate) | ATP + CoA + myristate → AMP + diphosphate + myristoyl-CoA | peroxisome | 6.2.1.3 | I2H3J1_TETBL | -
r_0105: acetyl-CoA C-acyltransferase (lauroyl-CoA) | 3-oxotetradecanoyl-CoA + CoA → acetyl-CoA + lauroyl-CoA | peroxisome | 2.3.1.16 | I2H4D5_TETBL | -
r_0121: acyl-CoA oxidase (dodecanoyl-CoA) | lauroyl-CoA + oxygen → hydrogen peroxide + trans-dodec-2-enoyl-CoA | peroxisome | 1.3.3.6 | I2H9C7_TETBL | -
r_0400_REV: fatty-acid--CoA ligase (dodecanoate) (reversible) | AMP + diphosphate + lauroyl-CoA → ATP + CoA + laurate | peroxisome | 6.2.1.3 | I2H3J1_TETBL | -
r_0400: fatty-acid--CoA ligase (dodecanoate) | ATP + CoA + laurate → AMP + diphosphate + lauroyl-CoA | peroxisome | 6.2.1.3 | I2H3J1_TETBL | -
r_0106: acetyl-CoA C-acyltransferase (octanoyl-CoA) | 3-oxodecanoyl-CoA + CoA → acetyl-CoA + octanoyl-CoA | peroxisome | 2.3.1.16 | I2H4D5_TETBL | -
r_2238: acyl-CoA oxidase (octanoyl-CoA) | octanoyl-CoA + oxygen → hydrogen peroxide + trans-oct-2-enoyl-CoA | peroxisome | 1.3.3.6 | I2H9C7_TETBL | -
r_0410_REV: fatty-acid--CoA ligase (octanoate) (reversible) | AMP + diphosphate + octanoyl-CoA → ATP + CoA + octanoate | peroxisome | 6.2.1.3 | I2H3J1_TETBL | -
r_0410: fatty-acid--CoA ligase (octanoate) | ATP + CoA + octanoate → AMP + diphosphate + octanoyl-CoA | peroxisome | 6.2.1.3 | I2H3J1_TETBL | -
r_0107: acetyl-CoA C-acyltransferase (decanoyl-CoA) | 3-oxolauroyl-CoA + CoA → acetyl-CoA + decanoyl-CoA | peroxisome | 2.3.1.16 | I2H4D5_TETBL | -
r_0120: acyl-CoA oxidase (decanoyl-CoA) | decanoyl-CoA + oxygen → hydrogen peroxide + trans-dec-2-enoyl-CoA | peroxisome | 1.3.3.6 | I2H9C7_TETBL | -
r_0399_REV: fatty-acid--CoA ligase (decanoate) (reversible) | AMP + decanoyl-CoA + diphosphate → ATP + CoA + decanoate | peroxisome | 6.2.1.3 | I2H3J1_TETBL | -
r_0399: fatty-acid--CoA ligase (decanoate) | ATP + CoA + decanoate → AMP + decanoyl-CoA + diphosphate | peroxisome | 6.2.1.3 | I2H3J1_TETBL | -
r_0156: alanine glyoxylate aminotransferase | glyoxylate + L-alanine → L-glycine + pyruvate | cytoplasm | 2.6.1.44 | I2H7C6_TETBL | -
r_0252: carnitine O-acetyltransferase | (R)-carnitine + acetyl-CoA → CoA + O-acetylcarnitine | cytoplasm | 2.3.1.7 | I2H6M8_TETBL or I2H628_TETBL | -
r_0254: carnitine O-acetyltransferase | CoA + O-acetylcarnitine → (R)-carnitine + acetyl-CoA | mitochondrion | 2.3.1.7 | I2GWH6_TETBL | -
r_0256: catalase | 2 hydrogen peroxide → 2 H2O + oxygen | peroxisome | 1.11.1.6 | I2GUP3_TETBL | -
r_0764: NAD diphosphatase | H2O + NAD → AMP + 2 H+ + NMN | peroxisome | 3.6.1.22 | I2GZ12_TETBL | -
r_2283: acetyl-CoA C-acyltransferase (acetyl-CoA) | CoA + acetoacetyl-CoA → 2 acetyl-CoA | peroxisome | 2.3.1.16 | I2H4D5_TETBL | -
r_2284: acetyl-CoA C-acyltransferase (butanoyl-CoA) | CoA + 3-oxohexanoyl-CoA → acetyl-CoA + butanoyl-CoA | peroxisome | 2.3.1.16 | I2H4D5_TETBL | -
r_2236: acyl-CoA oxidase (butanoyl-CoA) | oxygen + butanoyl-CoA → hydrogen peroxide + but-2-enoyl-CoA | peroxisome | 1.3.3.6 | I2H9C7_TETBL | -
r_2285: acetyl-CoA C-acyltransferase (hexanoyl-CoA) | CoA + 3-oxooctanoyl-CoA → acetyl-CoA + hexanoyl-CoA | peroxisome | 2.3.1.16 | I2H4D5_TETBL | -
r_2237: acyl-CoA oxidase (hexanoyl-CoA) | oxygen + hexanoyl-CoA → hydrogen peroxide + trans-hex-2-enoyl-CoA | peroxisome | 1.3.3.6 | I2H9C7_TETBL | -
r_2286: acetyl-CoA C-acyltransferase (stearoyl-CoA) | CoA + 3-oxoicosanoyl-CoA → acetyl-CoA + stearoyl-CoA | peroxisome | 2.3.1.16 | I2H4D5_TETBL | -
r_0124: acyl-CoA oxidase (octadecanoyl-CoA) | oxygen + stearoyl-CoA → hydrogen peroxide + trans-octadec-2-enoyl-CoA | peroxisome | 1.3.3.6 | I2H9C7_TETBL | -
r_2207_REV: fatty-acid--CoA ligase (octadecanoate), peroxisome (reversible) | AMP + diphosphate + stearoyl-CoA → ATP + CoA + stearate | peroxisome | 6.2.1.3 | I2H3J1_TETBL | -
r_2207: fatty-acid--CoA ligase (octadecanoate), peroxisome | ATP + CoA + stearate → AMP + diphosphate + stearoyl-CoA | peroxisome | 6.2.1.3 | I2H3J1_TETBL | -
r_2287: acetyl-CoA C-acyltransferase (icosanoyl-CoA) | CoA + 3-oxodocosanoyl-CoA → acetyl-CoA + icosanoyl-CoA | peroxisome | 2.3.1.16 | I2H4D5_TETBL | -
r_2239: acyl-CoA oxidase (icosanoyl-CoA) | oxygen + icosanoyl-CoA → hydrogen peroxide + trans-icos-2-enoyl-CoA | peroxisome | 1.3.3.6 | I2H9C7_TETBL | -
r_2288: acetyl-CoA C-acyltransferase (docosanoyl-CoA) | CoA + 3-oxotetracosanoyl-CoA → acetyl-CoA + docosanoyl-CoA | peroxisome | 2.3.1.16 | I2H4D5_TETBL | -
r_2240: acyl-CoA oxidase (docosanoyl-CoA) | oxygen + docosanoyl-CoA → hydrogen peroxide + trans-docos-2-enoyl-CoA | peroxisome | 1.3.3.6 | I2H9C7_TETBL | -
r_2289: acetyl-CoA C-acyltransferase (cis-tetradec-7-enoyl-CoA) | CoA + 3-oxo-cis-hexadec-9-enoyl-CoA → acetyl-CoA + cis-tetradec-7-enoyl-CoA | peroxisome | 2.3.1.16 | I2H4D5_TETBL | -
r_2243: acyl-CoA oxidase (cis-tetradec-7-enoyl-CoA) | oxygen + cis-tetradec-7-enoyl-CoA → hydrogen peroxide + trans-2,cis-7-tetradecadienoyl-CoA | peroxisome | 1.3.3.6 | I2H9C7_TETBL | -
r_2290: acetyl-CoA C-acyltransferase (cis-dodec-5-enoyl-CoA) | CoA + 3-oxo-cis-tetradec-7-enoyl-CoA → acetyl-CoA + cis-dodec-5-enoyl-CoA | peroxisome | 2.3.1.16 | I2H4D5_TETBL | -
r_2244: acyl-CoA oxidase (cis-dodec-5-enoyl-CoA) | oxygen + cis-dodec-5-enoyl-CoA → hydrogen peroxide + trans-2,cis-5-dodecadienoyl-CoA | peroxisome | 1.3.3.6 | I2H9C7_TETBL | -
r_2296: delta3,delta2-enoyl-CoA isomerase (trans-2,cis-5-dodecadienoyl-CoA) | trans-2,cis-5-dodecadienoyl-CoA → trans-3,cis-5-dodecadienoyl-CoA | peroxisome | 5.3.3.8 | I2H466_TETBL | -
r_2291: acetyl-CoA C-acyltransferase (cis-dec-3-enoyl-CoA) | CoA + 3-oxo-cis-dodec-5-enoyl-CoA → acetyl-CoA + cis-dec-3-enoyl-CoA | peroxisome | 2.3.1.16 | I2H4D5_TETBL | -
r_2295: delta3,delta2-enoyl-CoA isomerase (cis-dec-3-enoyl-CoA) | cis-dec-3-enoyl-CoA → trans-dec-2-enoyl-CoA | peroxisome | 5.3.3.8 | I2H466_TETBL | -
r_2292: acetyl-CoA C-acyltransferase (cis-hexadec-7-enoyl-CoA) | CoA + 3-oxo-cis-octadec-9-enoyl-CoA → acetyl-CoA + cis-hexadec-7-enoyl-CoA | peroxisome | 2.3.1.16 | I2H4D5_TETBL | -
r_2246: acyl-CoA oxidase (cis-hexadec-7-enoyl-CoA) | oxygen + cis-hexadec-7-enoyl-CoA → hydrogen peroxide + trans-2,cis-7-hexadecadienoyl-CoA | peroxisome | 1.3.3.6 | I2H9C7_TETBL | -
r_2293: acetyl-CoA C-acyltransferase (cis-tetradec-5-enoyl-CoA) | CoA + 3-oxo-cis-hexadec-7-enoyl-CoA → acetyl-CoA + cis-tetradec-5-enoyl-CoA | peroxisome | 2.3.1.16 | I2H4D5_TETBL | -
r_2247: acyl-CoA oxidase (cis-tetradec-5-enoyl-CoA) | oxygen + cis-tetradec-5-enoyl-CoA → hydrogen peroxide + trans-2,cis-5-tetradecadienoyl-CoA | peroxisome | 1.3.3.6 | I2H9C7_TETBL | -
r_2299: delta3,delta2-enoyl-CoA isomerase (trans-2,cis-5-tetradecadienoyl-CoA) | trans-2,cis-5-tetradecadienoyl-CoA → trans-3,cis-5-tetradecadienoyl-CoA | peroxisome | 5.3.3.8 | I2H466_TETBL | -
r_2294: acetyl-CoA C-acyltransferase (cis-dodec-3-enoyl-CoA) | CoA + 3-oxo-cis-tetradec-5-enoyl-CoA → acetyl-CoA + cis-dodec-3-enoyl-CoA | peroxisome | 2.3.1.16 | I2H4D5_TETBL | -
r_2298: delta3,delta2-enoyl-CoA isomerase (cis-dodec-3-enoyl-CoA) | cis-dodec-3-enoyl-CoA → trans-dodec-2-enoyl-CoA | peroxisome | 5.3.3.8 | I2H466_TETBL | -
r_2303: 2,4-dienoyl-CoA reductase (trans-2,trans-4-dodecadienoyl-CoA) | H+ + NADPH + trans-2,trans-4-dodecadienoyl-CoA → NADP(+) + trans-dodec-3-enoyl-CoA | peroxisome | 1.3.1.34 | I2GXM8_TETBL | -
arm_r_0661: isocitrate dehydrogenase (NADP+), peroxisomal (arm) | isocitrate + NADP(+) → pmet_r_0661 | peroxisome | - | I2H0P2_TETBL or I2GWT9_TETBL | -
r_0661No1: isocitrate dehydrogenase (NADP+), peroxisomal (No1) | 4.7646e-06 prot_I2H0P2 [cytoplasm] + pmet_r_0661 [peroxisome] → 2-oxoglutarate [peroxisome] + CO2 [peroxisome] + NADPH [peroxisome] | several | - | I2H0P2_TETBL | -
r_0661No2: isocitrate dehydrogenase (NADP+), peroxisomal (No2) | 4.7646e-06 prot_I2GWT9 [cytoplasm] + pmet_r_0661 [peroxisome] → 2-oxoglutarate [peroxisome] + CO2 [peroxisome] + NADPH [peroxisome] | several | - | I2GWT9_TETBL | -
r_2297: delta3,delta2-enoyl-CoA isomerase (trans-dodec-3-enoyl-CoA) | trans-dodec-3-enoyl-CoA → trans-dodec-2-enoyl-CoA | peroxisome | 5.3.3.8 | I2H466_TETBL | -
r_2304: 2,4-dienoyl-CoA reductase (trans-2,trans-4-tetradecadienoyl-CoA) | H+ + NADPH + trans-2,trans-4-tetradecadienoyl-CoA → NADP(+) + trans-tetradec-3-enoyl-CoA | peroxisome | 1.3.1.34 | I2GXM8_TETBL | -
r_2300: delta3,delta2-enoyl-CoA isomerase (trans-tetradec-3-enoyl-CoA) | trans-tetradec-3-enoyl-CoA → trans-tetradec-2-enoyl-CoA | peroxisome | 5.3.3.8 | I2H466_TETBL | -
r_2219: fatty acyl-CoA transport via ABC system (C12:0) | ATP [cytoplasm] + H2O [cytoplasm] + lauroyl-CoA [cytoplasm] → ADP [cytoplasm] + H+ [cytoplasm] + lauroyl-CoA [peroxisome] + phosphate [cytoplasm] | several | - | I2H6Z5_TETBL and I2H0U0_TETBL | -
r_2220: fatty acyl-CoA transport via ABC system (C14:0) | ATP [cytoplasm] + H2O [cytoplasm] + myristoyl-CoA [cytoplasm] → ADP [cytoplasm] + H+ [cytoplasm] + myristoyl-CoA [peroxisome] + phosphate [cytoplasm] | several | - | I2H6Z5_TETBL and I2H0U0_TETBL | -
r_2221: fatty acyl-CoA transport via ABC system (C16:0) | ATP [cytoplasm] + H2O [cytoplasm] + palmitoyl-CoA [cytoplasm] → ADP [cytoplasm] + H+ [cytoplasm] + palmitoyl-CoA [peroxisome] + phosphate [cytoplasm] | several | - | I2H6Z5_TETBL and I2H0U0_TETBL | -
r_2222: fatty acyl-CoA transport via ABC system (C16:1) | ATP [cytoplasm] + H2O [cytoplasm] + palmitoleoyl-CoA(4-) [cytoplasm] → ADP [cytoplasm] + H+ [cytoplasm] + phosphate [cytoplasm] + palmitoleoyl-CoA(4-) [peroxisome] | several | - | I2H6Z5_TETBL and I2H0U0_TETBL | -
r_2242: acyl-CoA oxidase (palmitoleoyl-CoA) | oxygen + palmitoleoyl-CoA(4-) → hydrogen peroxide + trans-2,cis-9-hexadecadienoyl-CoA | peroxisome | 1.3.3.6 | I2H9C7_TETBL | -
r_2206_REV: fatty-acid--CoA ligase (hexadecenoate), peroxisome (reversible) | AMP + diphosphate + palmitoleoyl-CoA(4-) → ATP + CoA + palmitoleate | peroxisome | 6.2.1.3 | I2H3J1_TETBL | -
r_2206: fatty-acid--CoA ligase (hexadecenoate), peroxisome | ATP + CoA + palmitoleate → AMP + diphosphate + palmitoleoyl-CoA(4-) | peroxisome | 6.2.1.3 | I2H3J1_TETBL | -
r_2223: fatty acyl-CoA transport via ABC system (C18:0) | ATP [cytoplasm] + H2O [cytoplasm] + stearoyl-CoA [cytoplasm] → ADP [cytoplasm] + H+ [cytoplasm] + phosphate [cytoplasm] + stearoyl-CoA [peroxisome] | several | - | I2H6Z5_TETBL and I2H0U0_TETBL | -
r_2224: fatty acyl-CoA transport via ABC system (C18:1) | ATP [cytoplasm] + H2O [cytoplasm] + oleoyl-CoA [cytoplasm] → ADP [cytoplasm] + H+ [cytoplasm] + oleoyl-CoA [peroxisome] + phosphate [cytoplasm] | several | - | I2H6Z5_TETBL and I2H0U0_TETBL | -
r_2245: acyl-CoA oxidase (oleoyl-CoA) | oleoyl-CoA + oxygen → hydrogen peroxide + trans-2,cis-9-octadecadienoyl-CoA | peroxisome | 1.3.3.6 | I2H9C7_TETBL | -
r_2208_REV: fatty-acid--CoA ligase (octadecenoate), peroxisome (reversible) | AMP + diphosphate + oleoyl-CoA → ATP + CoA + oleate | peroxisome | 6.2.1.3 | I2H3J1_TETBL | -
r_2208: fatty-acid--CoA ligase (octadecenoate), peroxisome | ATP + CoA + oleate → AMP + diphosphate + oleoyl-CoA | peroxisome | 6.2.1.3 | I2H3J1_TETBL | -
r_2225: fatty acyl-CoA transport via ABC system (C20:0) | ATP [cytoplasm] + H2O [cytoplasm] + icosanoyl-CoA [cytoplasm] → ADP [cytoplasm] + H+ [cytoplasm] + phosphate [cytoplasm] + icosanoyl-CoA [peroxisome] | several | - | I2H6Z5_TETBL and I2H0U0_TETBL | -
r_2226: fatty acyl-CoA transport via ABC system (C22:0) | ATP [cytoplasm] + H2O [cytoplasm] + docosanoyl-CoA [cytoplasm] → ADP [cytoplasm] + H+ [cytoplasm] + phosphate [cytoplasm] + docosanoyl-CoA [peroxisome] | several | - | I2H6Z5_TETBL and I2H0U0_TETBL | -
r_2227: fatty acyl-CoA transport via ABC system (C24:0) | ATP [cytoplasm] + H2O [cytoplasm] + tetracosanoyl-CoA [cytoplasm] → ADP [cytoplasm] + H+ [cytoplasm] + phosphate [cytoplasm] + tetracosanoyl-CoA [peroxisome] | several | - | I2H6Z5_TETBL and I2H0U0_TETBL | -
r_2228: fatty acyl-CoA transport via ABC system (C26:0) | ATP [cytoplasm] + H2O [cytoplasm] + hexacosanoyl-CoA [cytoplasm] → ADP [cytoplasm] + H+ [cytoplasm] + hexacosanoyl-CoA [peroxisome] + phosphate [cytoplasm] | several | - | I2H6Z5_TETBL and I2H0U0_TETBL | -
r_0122: acyl-CoA oxidase (hexacosanoyl-CoA) | hexacosanoyl-CoA + oxygen → hydrogen peroxide + trans-hexacos-2-enoyl-CoA | peroxisome | 1.3.3.6 | I2H9C7_TETBL | -
arm_r_0659: isocitrate dehydrogenase (NADP) (arm) | isocitrate + NADP(+) → pmet_r_0659 | cytoplasm | - | I2H0P2_TETBL or I2GWT9_TETBL | -
r_0659No1: isocitrate dehydrogenase (NADP) (No1) | pmet_r_0659 + 4.7646e-06 prot_I2H0P2 → 2-oxoglutarate + CO2 + NADPH | cytoplasm | - | I2H0P2_TETBL | -
r_0659No2: isocitrate dehydrogenase (NADP) (No2) | pmet_r_0659 + 4.7646e-06 prot_I2GWT9 → 2-oxoglutarate + CO2 + NADPH | cytoplasm | - | I2GWT9_TETBL | -
r_0735No1: mevalonate kinase (atp) (No1) | (R)-mevalonate + ATP + 1.2684e-05 prot_I2H2M4 → (R)-5-phosphomevalonic acid + ADP + H+ | cytoplasm | - | I2H2M4_TETBL | -
r_0736No1: mevalonate kinase (ctp) (No1) | (R)-mevalonate + CTP + 1.2684e-05 prot_I2H2M4 → (R)-5-phosphomevalonic acid + CDP + H+ | cytoplasm | - | I2H2M4_TETBL | -
r_0737No1: mevalonate kinase (gtp) (No1) | (R)-mevalonate + GTP + 1.2684e-05 prot_I2H2M4 → (R)-5-phosphomevalonic acid + GDP + H+ | cytoplasm | - | I2H2M4_TETBL | -
r_0738No1: mevalonate kinase (UTP) (No1) | (R)-mevalonate + UTP + 1.2684e-05 prot_I2H2M4 → (R)-5-phosphomevalonic acid + H+ + UDP | cytoplasm | - | I2H2M4_TETBL | -
arm_r_2131: isocitrate dehydrogenase (arm) | isocitrate + NADP(+) → pmet_r_2131 | mitochondrion | - | I2H0P2_TETBL or I2GWT9_TETBL | -
r_2131No1: isocitrate dehydrogenase (No1) | 4.7646e-06 prot_I2H0P2 [cytoplasm] + pmet_r_2131 [mitochondrion] → 2-oxoglutarate [mitochondrion] + CO2 [mitochondrion] + NADPH [mitochondrion] | several | - | I2H0P2_TETBL | -
r_2131No2: isocitrate dehydrogenase (No2) | 4.7646e-06 prot_I2GWT9 [cytoplasm] + pmet_r_2131 [mitochondrion] → 2-oxoglutarate [mitochondrion] + CO2 [mitochondrion] + NADPH [mitochondrion] | several | - | I2GWT9_TETBL | -
r_2194: fatty-acid--CoA ligase (dodecanoate), ER membrane | CoA + ATP + laurate → lauroyl-CoA + AMP + diphosphate | endoplasmic reticulum membrane | 6.2.1.3 | I2H2H1_TETBL or I2GYB4_TETBL | -
r_2194_REV: fatty-acid--CoA ligase (dodecanoate), ER membrane (reversible) | lauroyl-CoA + AMP + diphosphate → CoA + ATP + laurate | endoplasmic reticulum membrane | 6.2.1.3 | I2H2H1_TETBL or I2GYB4_TETBL | -
r_2195: fatty-acid--CoA ligase (tetradecanoate), ER membrane | CoA + ATP + myristate → myristoyl-CoA + AMP + diphosphate | endoplasmic reticulum membrane | 6.2.1.3 | I2H2H1_TETBL or I2GYB4_TETBL | -
r_2195_REV: fatty-acid--CoA ligase (tetradecanoate), ER membrane (reversible) | myristoyl-CoA + AMP + diphosphate → CoA + ATP + myristate | endoplasmic reticulum membrane | 6.2.1.3 | I2H2H1_TETBL or I2GYB4_TETBL | -
r_2196: fatty-acid--CoA ligase (hexadecanoate), ER membrane | CoA + ATP + palmitate → palmitoyl-CoA + AMP + diphosphate | endoplasmic reticulum membrane | 6.2.1.3 | I2H2H1_TETBL or I2GYB4_TETBL | -
r_2196_REV: fatty-acid--CoA ligase (hexadecanoate), ER membrane (reversible) | palmitoyl-CoA + AMP + diphosphate → CoA + ATP + palmitate | endoplasmic reticulum membrane | 6.2.1.3 | I2H2H1_TETBL or I2GYB4_TETBL | -
r_2197: fatty-acid--CoA ligase (hexadecenoate), ER membrane | CoA + ATP + palmitoleate → palmitoleoyl-CoA(4-) + AMP + diphosphate | endoplasmic reticulum membrane | 6.2.1.3 | I2H2H1_TETBL or I2GYB4_TETBL | -
r_2197_REV: fatty-acid--CoA ligase (hexadecenoate), ER membrane (reversible) | palmitoleoyl-CoA(4-) + AMP + diphosphate → CoA + ATP + palmitoleate | endoplasmic reticulum membrane | 6.2.1.3 | I2H2H1_TETBL or I2GYB4_TETBL | -
r_2198: fatty-acid--CoA ligase (octadecanoate), ER membrane | CoA + ATP + stearate → stearoyl-CoA + AMP + diphosphate | endoplasmic reticulum membrane | 6.2.1.3 | I2H2H1_TETBL or I2GYB4_TETBL | -
r_2198_REV: fatty-acid--CoA ligase (octadecanoate), ER membrane (reversible) | stearoyl-CoA + AMP + diphosphate → CoA + ATP + stearate | endoplasmic reticulum membrane | 6.2.1.3 | I2H2H1_TETBL or I2GYB4_TETBL | -
r_2199: fatty-acid--CoA ligase (octadecenoate), ER membrane | CoA + ATP + oleate → oleoyl-CoA + AMP + diphosphate | endoplasmic reticulum membrane | 6.2.1.3 | I2H2H1_TETBL or I2GYB4_TETBL | -
r_2199_REV: fatty-acid--CoA ligase (octadecenoate), ER membrane (reversible) | oleoyl-CoA + AMP + diphosphate → CoA + ATP + oleate | endoplasmic reticulum membrane | 6.2.1.3 | I2H2H1_TETBL or I2GYB4_TETBL | -
r_2200: fatty-acid--CoA ligase (dodecanoate), lipid particle | CoA + ATP + laurate → diphosphate + AMP + lauroyl-CoA | lipid particle | 6.2.1.3 | I2H2H1_TETBL or I2GYB4_TETBL | -
r_2200_REV: fatty-acid--CoA ligase (dodecanoate), lipid particle (reversible) | diphosphate + AMP + lauroyl-CoA → CoA + ATP + laurate | lipid particle | 6.2.1.3 | I2H2H1_TETBL or I2GYB4_TETBL | -
r_2201: fatty-acid--CoA ligase (tetradecanoate), lipid particle | CoA + ATP + myristate → diphosphate + AMP + myristoyl-CoA | lipid particle | 6.2.1.3 | I2H2H1_TETBL or I2GYB4_TETBL | -
r_2201_REV: fatty-acid--CoA ligase (tetradecanoate), lipid particle (reversible) | diphosphate + AMP + myristoyl-CoA → CoA + ATP + myristate | lipid particle | 6.2.1.3 | I2H2H1_TETBL or I2GYB4_TETBL | -
r_2202: fatty-acid--CoA ligase (hexadecanoate), lipid particle | CoA + ATP + palmitate → diphosphate + AMP + palmitoyl-CoA | lipid particle | 6.2.1.3 | I2H2H1_TETBL or I2GYB4_TETBL | -
r_2202_REV: fatty-acid--CoA ligase (hexadecanoate), lipid particle (reversible) | diphosphate + AMP + palmitoyl-CoA → CoA + ATP + palmitate | lipid particle | 6.2.1.3 | I2H2H1_TETBL or I2GYB4_TETBL | -
r_2203: fatty-acid--CoA ligase (hexadecenoate), lipid particle | CoA + ATP + palmitoleate → diphosphate + AMP + palmitoleoyl-CoA(4-) | lipid particle | 6.2.1.3 | I2H2H1_TETBL or I2GYB4_TETBL | -
r_2203_REV: fatty-acid--CoA ligase (hexadecenoate), lipid particle (reversible) | diphosphate + AMP + palmitoleoyl-CoA(4-) → CoA + ATP + palmitoleate | lipid particle | 6.2.1.3 | I2H2H1_TETBL or I2GYB4_TETBL | -
r_2204: fatty-acid--CoA ligase (octadecanoate), lipid particle | CoA + ATP + stearate → diphosphate + AMP + stearoyl-CoA | lipid particle | 6.2.1.3 | I2H2H1_TETBL or I2GYB4_TETBL | -
r_2204_REV: fatty-acid--CoA ligase (octadecanoate), lipid particle (reversible) | diphosphate + AMP + stearoyl-CoA → CoA + ATP + stearate | lipid particle | 6.2.1.3 | I2H2H1_TETBL or I2GYB4_TETBL | -
r_2205: fatty-acid--CoA ligase (octadecenoate), lipid particle | CoA + ATP + oleate → diphosphate + AMP + oleoyl-CoA | lipid particle | 6.2.1.3 | I2H2H1_TETBL or I2GYB4_TETBL | -
r_2205_REV: fatty-acid--CoA ligase (octadecenoate), lipid particle (reversible) | diphosphate + AMP + oleoyl-CoA → CoA + ATP + oleate | lipid particle | 6.2.1.3 | I2H2H1_TETBL or I2GYB4_TETBL | -
r_2209: fatty-acid--CoA ligase (arachidate), cell envelope | ATP + CoA + arachidate → AMP + diphosphate + icosanoyl-CoA | cell envelope | 6.2.1.3 | I2H2H1_TETBL or I2GYB4_TETBL | -
r_2209_REV: fatty-acid--CoA ligase (arachidate), cell envelope (reversible) | AMP + diphosphate + icosanoyl-CoA → ATP + CoA + arachidate | cell envelope | 6.2.1.3 | I2H2H1_TETBL or I2GYB4_TETBL | -
r_2210: fatty-acid--CoA ligase (behenate), cell envelope | ATP + CoA + behenate → AMP + diphosphate + docosanoyl-CoA | cell envelope | 6.2.1.3 | I2H2H1_TETBL or I2GYB4_TETBL | -
r_2210_REV: fatty-acid--CoA ligase (behenate), cell envelope (reversible) | AMP + diphosphate + docosanoyl-CoA → ATP + CoA + behenate | cell envelope | 6.2.1.3 | I2H2H1_TETBL or I2GYB4_TETBL | -
r_2211: fatty-acid--CoA ligase (lignoceric acid), cell envelope | ATP + CoA + lignoceric acid → AMP + diphosphate + tetracosanoyl-CoA | cell envelope | 6.2.1.3 | I2H2H1_TETBL or I2GYB4_TETBL | -
r_2211_REV: fatty-acid--CoA ligase (lignoceric acid), cell envelope (reversible) | AMP + diphosphate + tetracosanoyl-CoA → ATP + CoA + lignoceric acid | cell envelope | 6.2.1.3 | I2H2H1_TETBL or I2GYB4_TETBL | -
r_2212: fatty-acid--CoA ligase (cerotic acid), cell envelope | ATP + CoA + cerotic acid → AMP + diphosphate + hexacosanoyl-CoA | cell envelope | 6.2.1.3 | I2H2H1_TETBL or I2GYB4_TETBL | -
r_2212_REV: fatty-acid--CoA ligase (cerotic acid), cell envelope (reversible) | AMP + diphosphate + hexacosanoyl-CoA → ATP + CoA + cerotic acid | cell envelope | 6.2.1.3 | I2H2H1_TETBL or I2GYB4_TETBL | -

Genes: I2H4D5_TETBL, I2H9C7_TETBL, I2H7C6_TETBL, I2H6M8_TETBL, I2H628_TETBL, I2GWH6_TETBL, I2GUP3_TETBL, I2H3J1_TETBL, I2GZ12_TETBL, I2H2H1_TETBL, I2GYB4_TETBL, I2H466_TETBL, I2GXM8_TETBL, I2H6Z5_TETBL, I2H0U0_TETBL, I2H0P2_TETBL, I2GWT9_TETBL, I2H2M4_TETBL